UDP-α-D-glucuronate biosynthesis (from UDP-glucose)

Organism: Zea mays Ki11
Source: MaizeGDB_E2P2_Ki11 E2P2 pathway table (computationally predicted pathway/genome database)

Reaction steps:
1. UDP-α-D-glucose + H2O + 2 NAD+ => UDP-α-D-glucuronate + 2 NADH + 3 H+ (EC 1.1.1.22; UGD-RXN)
   enzyme: UDP-glucose 6-dehydrogenase, encoded by Zm00030ab050430, Zm00030ab057780, Zm00030ab215850

Genes (3): Zm00030ab050430, Zm00030ab057780, Zm00030ab215850

Identifier: PWY-7346
Synonyms: UDP-α-D-glucuronate biosynthesis; UDP-glucuronic acid biosynthesis (from UDP-glucose); UDP-GlcA biosynthesis
Pathway class: UDP-sugar Biosynthesis
Part of: UDP-α-D-xylose biosynthesis
Linked pathways: UDP-α-D-glucose -> UDP-α-D-glucose biosynthesis I
Evidence in the reference record: experimental

Summary (from the reference record of this pathway):
General Background UDP-α-D-glucuronate is a common compound found in all kingdoms of life. In some Gram-negative bacteria it is a precursor for synthesis of the O-antigen, a component of the outer membrane lipopolysaccharides (see superpathway of UDP-glucose-derived O-antigen building blocks biosynthesis), or of cell wall components such as colanic acid (see colanic acid building blocks biosynthesis). In some Gram-positive bacteria it is involved in the synthesis of the capsular polysaccharide [PMID 7929009]. In plants a large amount of the cell-wall biomass is derived from UDP-α-D-glucuronate through the complex interconversion of nucleotide sugars (for review see [PMID 15134748]). UDP-α-D-glucuronate is converted to a number of other sugars including UDP-α-D-galacturonate, UDP-α-D-xylose and UDP-β-L-arabinopyranose (see UDP-sugars interconversion), which form diverse plant cell wall hemicellulose polymers. In animals UDP-α-D-glucuronate is an intermediate in the synthesis of L-ascorbate by certain organsisms (see L-ascorbate biosynthesis IV and L-ascorbate biosynthesis V). The other anomeric form, β-D-glucuronate, is found in glycosaminoglycan side chains of proteoglycan core proteins and polymers, such as hyaluronan and chondroitin sulfate. It is also the substrate for liver glucuronosyltransferases that glucuronidate xenobiotics and some endogenous compounds in an important pathway for the metabolism of toxins and drugs. The resulting glucuronides are rapidly excreted through the biliary tract or kidneys (in [PMID 9737970]). About This Pathway The most common route for formation of UDP-α-D-glucuronate is by the hydroxylation of UDP-α-D-glucose, catalyzed by EC 1.1.1.22, UDP-glucose 6-dehydrogenase. A second route has been observed in plants, starting with the polyol myo-inositol (see UDP-α-D-glucuronate biosynthesis (from myo-inositol)).
